Clusters of the STRING functional association network
Organism: Pseudomonas poae RE*1-1-14
Each line gives the genes, then the name.

mdcH, AGE27886.1, mdcE, AGE27888.1, mdcC, mdcB, mdcA -> Mixed, incl. acetyl-CoA carboxylase activity, and Acyl transferase
AGE25502.1, AGE25503.1, AGE25504.1, AGE25505.1, AGE27592.1, AGE27593.1 -> Mixed, incl. Isochorismatase-like, and Amidohydrolase 3
AGE24101.1, AGE24124.1, AGE24272.1, AGE24888.1, AGE24895.1, AGE25280.1, AGE25281.1, AGE25403.1, AGE25517.1, AGE25537.1, AGE25538.1, AGE25539.1, AGE25540.1, AGE25631.1, AGE25655.1, AGE25665.1, AGE25666.1, AGE25667.1, AGE25695.1, AGE25852.1, AGE25955.1, AGE25956.1, AGE25957.1, AGE26009.1, AGE26157.1, AGE26158.1, AGE26375.1, AGE26376.1, dusC, AGE26514.1, AGE26515.1, AGE26956.1, AGE27033.1, AGE27196.1, AGE27197.1, AGE27198.1, AGE27344.1, AGE27345.1, AGE27804.1 -> Mixed, incl. Helix_turn_helix, arabinose operon control protein, and Negative regulation of secretion
AGE24101.1, AGE24124.1, AGE24272.1, AGE24895.1, AGE25280.1, AGE25281.1, AGE25403.1, AGE25517.1, AGE25537.1, AGE25538.1, AGE25539.1, AGE25540.1, AGE25631.1, AGE25655.1, AGE25695.1, AGE25852.1, AGE25955.1, AGE26158.1, AGE26956.1, AGE27033.1, AGE27344.1, AGE27345.1, AGE27804.1 -> Helix_turn_helix, arabinose operon control protein, and Isochorismatase activity
AGE24101.1, AGE24272.1, AGE24895.1, AGE25280.1, AGE25281.1, AGE25403.1, AGE25517.1, AGE25631.1, AGE25655.1, AGE25695.1, AGE25852.1, AGE25955.1, AGE26158.1, AGE26956.1, AGE27033.1, AGE27804.1 -> HTH domain AraC-type, conserved site, and Helix_turn_helix, arabinose operon control protein
AGE24101.1, AGE24272.1, AGE24895.1, AGE25403.1, AGE25631.1, AGE25655.1, AGE25695.1, AGE25852.1, AGE26158.1, AGE26956.1, AGE27033.1 -> Helix_turn_helix, arabinose operon control protein
AGE24101.1, AGE24272.1, AGE25631.1, AGE25655.1, AGE25695.1, AGE26956.1 -> Helix_turn_helix, arabinose operon control protein
htpX, msrB, AGE26274.1, AGE26551.1, msrA -> Oxidoreductase activity, acting on a sulfur group of donors, disulfide as acceptor, and Regulation of cell death
AGE24888.1, AGE25665.1, AGE25666.1, AGE25667.1, AGE25956.1, AGE25957.1, AGE26009.1, AGE26157.1, AGE26375.1, AGE26376.1, dusC, AGE26514.1, AGE26515.1 -> Mixed, incl. Negative regulation of secretion, and Polysaccharide binding
AGE25956.1, AGE25957.1, AGE26009.1, AGE26157.1, AGE26375.1, AGE26376.1 -> Mixed, incl. HTH-type transcriptional regulator YidZ, PBP2 domain, and MerR-type HTH domain
AGE24439.1, AGE24440.1, AGE24441.1, AGE25311.1, AGE25312.1 -> Mixed, incl. SnoaL-like domain, and GIY-YIG endonuclease
AGE24155.1, AGE24156.1, AGE24157.1, AGE24158.1, AGE24159.1, AGE24160.1, AGE24161.1, AGE24162.1, AGE24219.1, AGE24415.1, AGE24812.1, AGE24813.1, AGE24814.1, AGE24815.1, AGE24876.1, AGE24877.1, AGE24969.1, AGE25195.1, AGE25461.1, AGE25462.1, AGE25744.1, AGE25745.1, AGE25746.1, AGE25747.1, AGE25748.1, AGE26148.1, AGE26149.1, AGE26163.1, AGE26722.1, AGE26723.1, AGE27063.1, AGE27064.1, AGE28469.1, AGE28470.1, AGE28471.1, cueR, AGE28855.1, AGE28856.1, AGE28857.1 -> Mixed, incl. Major facilitator superfamily, and NADH:flavin oxidoreductase / NADH oxidase family
AGE24219.1, AGE24812.1, AGE24813.1, AGE24814.1, AGE24815.1, AGE25195.1, AGE25461.1, AGE25462.1, AGE25744.1, AGE25745.1, AGE25746.1, AGE25747.1, AGE25748.1, AGE26148.1, AGE26149.1, AGE26722.1, AGE26723.1, cueR, AGE28855.1, AGE28856.1, AGE28857.1 -> Mixed, incl. NADH:flavin oxidoreductase / NADH oxidase family, and HTH ArsR-type DNA-binding domain
AGE24219.1, AGE24813.1, AGE24814.1, AGE24815.1, AGE25461.1, AGE25462.1, AGE26148.1, AGE26149.1, cueR, AGE28855.1, AGE28856.1, AGE28857.1 -> Mixed, incl. NADH:flavin oxidoreductase / NADH oxidase family, and HTH ArsR-type DNA-binding domain
AGE24219.1, cueR, AGE28855.1, AGE28856.1, AGE28857.1 -> Mixed, incl. Xenobiotic export from cell, and Transcription regulator MerR, DNA binding
AGE25744.1, AGE25745.1, AGE25746.1, AGE25747.1, AGE25748.1 -> Mixed, incl. Response to arsenic-containing substance, and Amino acid exporter protein, LeuE-type
AGE24155.1, AGE24156.1, AGE24157.1, AGE24158.1, AGE24159.1, AGE24160.1, AGE24161.1, AGE24162.1, AGE24415.1, AGE24876.1, AGE24877.1, AGE24969.1, AGE26163.1, AGE27063.1, AGE27064.1, AGE28469.1, AGE28470.1, AGE28471.1 -> Mostly uncharacterized, incl. Uncharacterised MFS-type transporter YbfB, and Serine hydrolase
AGE24155.1, AGE24415.1, AGE24876.1, AGE24877.1, AGE24969.1, AGE26163.1, AGE27063.1, AGE27064.1, AGE28469.1, AGE28470.1, AGE28471.1 -> Mixed, incl. Uncharacterised MFS-type transporter YbfB, and Serine hydrolase
AGE24155.1, AGE24415.1, AGE24969.1, AGE26163.1, AGE28469.1 -> Uncharacterised MFS-type transporter YbfB, and Sugar transport
AGE27310.1, secF, secD, tgt, queA -> SecD/SecF GG Motif, and Queuosine biosynthesis
AGE24156.1, AGE24157.1, AGE24158.1, AGE24159.1, AGE24160.1 -> Mixed, incl. Helix_turn_helix, arabinose operon control protein
AGE24102.1, AGE24126.1, AGE24128.1, AGE24150.1, AGE24286.1, AGE24347.1, AGE24476.1, AGE24477.1, AGE24478.1, AGE24483.1, AGE24484.1, AGE24683.1, AGE24684.1, AGE24685.1, AGE24686.1, AGE24972.1, AGE24973.1, AGE25260.1, AGE25261.1, AGE25263.1, AGE25516.1, AGE25668.1, AGE25669.1, AGE25831.1, AGE25857.1, AGE25949.1, AGE26189.1, AGE26543.1, AGE26550.1, AGE26616.1, AGE26866.1, AGE26867.1, AGE27102.1, AGE27103.1, argP, AGE27105.1, AGE27106.1, AGE27319.1, AGE27524.1, AGE28097.1, AGE28098.1, AGE28195.1, AGE28196.1, AGE28197.1, AGE28198.1, AGE28208.1, AGE28793.1, AGE28858.1, AGE28859.1, AGE28861.1, AGE28862.1 -> Mixed, incl. LysE type translocator, and EamA domain
AGE24102.1, AGE24126.1, AGE24128.1, AGE24150.1, AGE24286.1, AGE24347.1, AGE24476.1, AGE24477.1, AGE24478.1, AGE24483.1, AGE24484.1, AGE24972.1, AGE24973.1, AGE25263.1, AGE25516.1, AGE25668.1, AGE25669.1, AGE25831.1, AGE25857.1, AGE25949.1, AGE26189.1, AGE26543.1, AGE26550.1, AGE26616.1, AGE26866.1, AGE26867.1, AGE27102.1, AGE27103.1, argP, AGE27105.1, AGE27106.1, AGE27319.1, AGE27524.1, AGE28097.1, AGE28098.1, AGE28195.1, AGE28196.1, AGE28197.1, AGE28198.1, AGE28208.1, AGE28793.1, AGE28858.1, AGE28859.1, AGE28861.1, AGE28862.1 -> Mixed, incl. LysE type translocator, and Helix_turn_helix gluconate operon transcriptional repressor
AGE24102.1, AGE24150.1, AGE24286.1, AGE24347.1, AGE24476.1, AGE24477.1, AGE24478.1, AGE24483.1, AGE24484.1, AGE25516.1, AGE25668.1, AGE25669.1, AGE25857.1, AGE25949.1, AGE26189.1, AGE26550.1, AGE26616.1, AGE26866.1, AGE26867.1, AGE27102.1, AGE27103.1, argP, AGE27105.1, AGE27106.1, AGE27319.1, AGE27524.1, AGE28097.1, AGE28098.1, AGE28195.1, AGE28196.1, AGE28197.1, AGE28198.1, AGE28793.1 -> Mixed, incl. LysE type translocator, and Helix_turn_helix gluconate operon transcriptional repressor
AGE24102.1, AGE24286.1, AGE24347.1, AGE25516.1, AGE25668.1, AGE25669.1, AGE25857.1, AGE25949.1, AGE26189.1, AGE26550.1, AGE26616.1, AGE26866.1, AGE26867.1, AGE27102.1, AGE27103.1, argP, AGE27105.1, AGE27106.1, AGE27319.1, AGE28097.1, AGE28098.1, AGE28195.1, AGE28196.1, AGE28197.1, AGE28198.1, AGE28793.1 -> Mixed, incl. LysE type translocator, and Aminotransferase, class I/classII
AGE24102.1, AGE24286.1, AGE24347.1, AGE25516.1, AGE25668.1, AGE25669.1, AGE25857.1, AGE25949.1, AGE26189.1, AGE26550.1, AGE26616.1, AGE26866.1, AGE26867.1, AGE27319.1, AGE28097.1, AGE28098.1, AGE28195.1, AGE28196.1, AGE28197.1, AGE28198.1, AGE28793.1 -> Mixed, incl. LysE type translocator, and Aminotransferase, class I/classII
AGE24102.1, AGE24347.1, AGE25516.1, AGE25949.1, AGE26550.1, AGE26616.1, AGE27319.1, AGE28195.1, AGE28196.1, AGE28197.1, AGE28198.1, AGE28793.1 -> LysE type translocator, and Peptidyl-serine acetylation
AGE24102.1, AGE24347.1, AGE25949.1, AGE26616.1, AGE27319.1 -> LysE type translocator
AGE24286.1, AGE25857.1, AGE26189.1, AGE28097.1, AGE28098.1 -> Mixed, incl. Domain of unknown function (DUF1127), and Sodium/solute symporter superfamily
AGE27102.1, AGE27103.1, argP, AGE27105.1, AGE27106.1 -> Mixed, incl. ACT domain , and NAD-dependent epimerase/dehydratase
AGE24150.1, AGE24476.1, AGE24477.1, AGE24478.1, AGE24483.1, AGE24484.1, AGE27524.1 -> Mixed, incl. Sulfur amino acid transmembrane transporter activity, and Pfam phage integrase family
AGE24126.1, AGE24128.1, AGE24972.1, AGE24973.1, AGE25831.1, AGE26543.1, AGE28858.1, AGE28859.1, AGE28861.1, AGE28862.1 -> Mixed, incl. Lead ion binding, and Antibiotic biosynthesis monooxygenase
AGE24126.1, AGE24128.1, AGE24972.1, AGE24973.1, AGE25831.1 -> Mixed, incl. Lead ion binding, and Heme catabolic process
AGE24683.1, AGE24684.1, AGE24685.1, AGE24686.1, AGE25260.1, AGE25261.1 -> Mixed, incl. Threonine transport, and Protein of unknown function DUF72
AGE24083.1, rimI, AGE24575.1, AGE24576.1, AGE25179.1, AGE25297.1, AGE25828.1, AGE25913.1, AGE25945.1, AGE25946.1, AGE25947.1, AGE25948.1, AGE26490.1, AGE26535.1, AGE26536.1, AGE26585.1, AGE26586.1, AGE26587.1, AGE26588.1, AGE27068.1, AGE27069.1, AGE27376.1, AGE27377.1, AGE28247.1, AGE28675.1 -> Mixed, incl. N-acetyltransferase activity, and Transposase IS200 like
AGE24575.1, AGE24576.1, AGE25179.1, AGE25913.1, AGE25946.1, AGE25947.1, AGE25948.1, AGE26490.1, AGE27068.1, AGE27069.1, AGE28247.1, AGE28675.1 -> N-acetyltransferase activity, and Transposase IS200 like
AGE25179.1, AGE25948.1, AGE26490.1, AGE28247.1, AGE28675.1 -> Peptidyl-serine acetylation, and Spermidine catabolic process
AGE25297.1, AGE25828.1, AGE25945.1, AGE26585.1, AGE26586.1, AGE26587.1, AGE26588.1 -> Mixed, incl. Acetyltransferase (GNAT) family, and Peptidase family M20/M25/M40
AGE24572.1, AGE24831.1, AGE24897.1, AGE24948.1, AGE24964.1, AGE24965.1, AGE24983.1, AGE24984.1, AGE25371.1, AGE25372.1, AGE25613.1, AGE25614.1, AGE25615.1, AGE25616.1, AGE25617.1, AGE25860.1, AGE25876.1, AGE25877.1, AGE26053.1, AGE26055.1, AGE26337.1, AGE26338.1, AGE26339.1, AGE26340.1, AGE26522.1, AGE26523.1, AGE26524.1, AGE26533.1, AGE26563.1, AGE26564.1, AGE27054.1, AGE27120.1, eat-2, AGE27585.1, eutC, AGE27587.1, AGE27588.1, AGE27589.1, gabP-2, AGE28651.1 -> Mixed, incl. Amino acid permease, and Suppression of phagosomal maturation
AGE24831.1, AGE24897.1, AGE24964.1, AGE24965.1, AGE24983.1, AGE24984.1, AGE25613.1, AGE25614.1, AGE25615.1, AGE25616.1, AGE25617.1, AGE25876.1, AGE25877.1, AGE26053.1, AGE26055.1, AGE26337.1, AGE26338.1, AGE26339.1, AGE26340.1, AGE26522.1, AGE26523.1, AGE26524.1, AGE26533.1, AGE26563.1, AGE26564.1, AGE28651.1 -> Mixed, incl. Suppression of phagosomal maturation, and DNA/RNA non-specific endonuclease
